Aeromonadaceae.ensembl (danielriosgarza/NutritionOrNature): Phenylalanine metabolism
Organism: Aeromonas cavernicola
20 reactions and 22 genes.
The model file names no subsystems; reactions are grouped by the subsystem or pathway that their identifiers have in BiGG, VMH, KEGG or MetaCyc, so a group may be only a fragment of its pathway.

1. acetaldehyde:NAD+ oxidoreductase (CoA-acetylating), EC 1.2.1.10
   Acetaldehyde + CoA + NAD <=> Acetyl-CoA + H+ + NADH  (cytosol)
   Genes: 1006623.3.peg.3602

2. L-Phenylalanine,tetrahydrobiopterin:oxygen oxidoreductase (4-hydroxylating), EC 1.14.16.1
   O2 + Tetrahydrobiopterin + L-Phenylalanine => L-Tyrosine + Dihydrobiopterin + H2O  (cytosol)
   Genes: 1006623.3.peg.1757

3. L-phenylalanine carboxy-lyase (phenylethylamine-forming), EC 4.1.1.28, 4.1.1.53
   L-Phenylalanine + H+ => CO2 + Phenethylamine  (cytosol)
   Genes: 1006623.3.peg.4064

4. (S)-3-hydroxyacyl-CoA:NAD+ oxidoreductase, EC 1.1.1.157, 1.1.1.35
   4 H+ + (3S)-3-Hydroxyadipyl-CoA + NAD <=> 3-Oxoadipyl-CoA + NADH  (cytosol)
   Genes: 1006623.3.peg.1565 or 1006623.3.peg.1801 or 1006623.3.peg.2749 or 1006623.3.peg.1565 or 1006623.3.peg.2749 or 1006623.3.peg.1801

5. L-phenylalanine ammonia-lyase (trans-cinnamate-forming), EC 4.3.1.24, 4.3.1.25, 4.3.1.5
   L-Phenylalanine <=> NH3 + (E)-Cinnamate  (cytosol)
   Genes: 1006623.3.peg.2444

6. trans-Cinnamate,NADH:oxygen oxidoreductase (2,3-hydroxylating), EC 1.14.12.19
   H+ + (E)-Cinnamate + NADH + O2 => cis-3-(3-Carboxyethenyl)-3,5-cyclohexadiene-1,2-diol + NAD  (cytosol)
   Genes: 2116700.3.peg.3122 or 2116700.3.peg.3123

7. (2E)-3-(cis-5,6-dihydroxycyclohexa-1,3-dien-1-yl)prop-2-enoate:NAD+ oxidoreductase, EC 1.3.1.87
   cis-3-(3-Carboxyethenyl)-3,5-cyclohexadiene-1,2-diol + NAD <=> H+ + NADH + 2,3-dihydroxicinnamic acid  (cytosol)
   Genes: 2116700.3.peg.3125

8. 2,3-dihydroxycinnamate 1,2-dioxygenase, EC 1.13.11.16
   2,3-dihydroxicinnamic acid + O2 => 2-Hydroxy-6-ketononatrienedioate + H+  (cytosol)
   Genes: 2116700.3.peg.3147

9. 2-hydroxy-6-ketononotrienedioate hydrolase, EC 3.7.1.-, 3.7.1.14
   2-Hydroxy-6-ketononatrienedioate + H2O => Oxopent-4-enoate + H+ + Fumarate  (cytosol)
   Genes: 1907416.3.peg.2784

10. 2-oxopent-4-enoate hydratase, EC 4.2.1.80
   Oxopent-4-enoate + H2O => 4-Hydroxy-2-oxovalerate  (cytosol)
   Genes: 1978237.6.peg.465

11. 4-hydroxy-2-oxopentanoate pyruvate-lyase (acetaldehyde-forming), EC 4.1.3.39
   Acetaldehyde + Pyruvate <=> 4-Hydroxy-2-oxovalerate  (cytosol)
   Genes: 2059725.3.peg.3419 or 2059725.3.peg.1444 or 2059725.3.peg.3419 or 2059725.3.peg.1444

12. L-Phenylalanine:2-oxoglutarate aminotransferase, EC 2.6.1.1, 2.6.1.5, 2.6.1.57
   L-Phenylalanine + 2-Oxoglutarate <=> Phenylpyruvate + L-Glutamate  (cytosol)
   Genes: 1006623.3.peg.3135 or 1006623.3.peg.1246 or 1006623.3.peg.1776

13. Phenylpyruvate:oxygen oxidoreductase (hydroxylating,decarboxylating), EC 1.13.11.27
   O2 + Phenylpyruvate => CO2 + 2-Hydroxyphenylacetate  (cytosol)
   Genes: 1006623.3.peg.3029 or 1006623.3.peg.3029

14. 2-phenylacetamide amidohydrolase, EC 3.5.1.4
   2-Phenylacetamide + H+ + H2O <=> PACT + NH3  (cytosol)
   Genes: 129578.3.peg.2838

15. S-Adenosyl-L-methionine:D-cathine N-methyltransferase, EC 2.1.1.-
   S-Adenosyl-L-methionine + Cathine <=> H+ + (+)-Pseudoephedrine + S-Adenosyl-homocysteine  (cytosol)
   Genes: 1920107.3.peg.3600

16. S-Adenosyl-L-methionine:norephedrine N-methyltransferase, EC 2.1.1.-
   Norephedrine + S-Adenosyl-L-methionine <=> S-Adenosyl-homocysteine + H+ + Ephedrine  (cytosol)
   Genes: 1920107.3.peg.3600

17. 3-phenylpropanoate,NADH:oxygen oxidoreductase (2,3-hydroxylating), EC 1.14.12.19
   Phenylpropanoate + NADH + H+ + O2 => NAD + cis-3-(3-carboxyethyl)-3,5-cyclohexadiene-1,2-diol  (cytosol)
   Genes: 2116700.3.peg.3122 or 2116700.3.peg.3123 or 2116700.3.peg.3124

18. 3-(cis-5,6-dihydroxycyclohexa-1,3-dien-1-yl)propanoate:NAD+ oxidoreductase, EC 1.3.1.87
   NAD + cis-3-(3-carboxyethyl)-3,5-cyclohexadiene-1,2-diol <=> H+ + NADH + 2,3-Dihydroxyphenylpropanoate  (cytosol)
   Genes: 2116700.3.peg.3125

19. 2,3-dihydroxypheylpropionate 1,2-dioxygenase, EC 1.13.11.16
   O2 + 2,3-Dihydroxyphenylpropanoate => H+ + 2-Hydroxy-6-oxonona-2,4-diene-1,9-dioate  (cytosol)
   Genes: 2116700.3.peg.3147

20. 2-Hydroxy-6-oxonona-2,4-diene-1,9-dioate succinylhydrolase, EC 3.7.1.-, 3.7.1.14
   H2O + 2-Hydroxy-6-oxonona-2,4-diene-1,9-dioate => H+ + Succinate + Oxopent-4-enoate  (cytosol)
   Genes: 1907416.3.peg.2784

Genes: 1006623.3.peg.3602, 1006623.3.peg.3029, 1006623.3.peg.1757, 1006623.3.peg.4064, 1006623.3.peg.1565, 1006623.3.peg.1801, 1006623.3.peg.2749, 1006623.3.peg.2444, 1006623.3.peg.3135, 1006623.3.peg.1246, 1006623.3.peg.1776, 129578.3.peg.2838, 1907416.3.peg.2784, 1920107.3.peg.3600, 1978237.6.peg.465, 2059725.3.peg.3419, 2059725.3.peg.1444, 2116700.3.peg.3125, 2116700.3.peg.3147, 2116700.3.peg.3122, 2116700.3.peg.3123, 2116700.3.peg.3124